A KEGG organism pathway
Organism: Haloplanus aerogenes (Prokaryotes > Archaea > Methanobacteriota > Haloplanus)
Genes are placed on KEGG's reference pathway by orthology. The organism may not use every step.

Reaction sequence 1:
Step 1: Pyruvate + Thiamin diphosphate => 2-(alpha-Hydroxyethyl)thiamine diphosphate. Pyruvate + Thiamin diphosphate <=> 2-(alpha-Hydroxyethyl)thiamine diphosphate + CO2 (R00014, EC 1.2.4.1). Catalysed by pyruvate dehydrogenase E1 component subunit alpha: pdhA (DU502_06685), pdhA (DU502_00370); pyruvate dehydrogenase E1 component subunit beta: DU502_00365.
Step 2: 2-(alpha-Hydroxyethyl)thiamine diphosphate + Enzyme N6-(lipoyl)lysine <=> [Dihydrolipoyllysine-residue acetyltransferase] S-acetyldihydrolipoyllysine + Thiamin diphosphate (R03270, EC 1.2.4.1). Catalysed by pyruvate dehydrogenase E1 component subunit alpha: pdhA; pyruvate dehydrogenase E1 component subunit beta: DU502_00365.
Step 3: [Dihydrolipoyllysine-residue acetyltransferase] S-acetyldihydrolipoyllysine => Acetyl-CoA + Enzyme N6-(dihydrolipoyl)lysine. Acetyl-CoA + Enzyme N6-(dihydrolipoyl)lysine <=> CoA + [Dihydrolipoyllysine-residue acetyltransferase] S-acetyldihydrolipoyllysine (R02569, EC 2.3.1.12). Catalysed by pyruvate dehydrogenase E2 component (dihydrolipoyllysine-residue acetyltransferase): DU502_00360.
Alternative to steps 1-3: Pyruvate => Acetyl-CoA. Pyruvate + CoA + NAD+ <=> Acetyl-CoA + CO2 + NADH + H+ (R00209, EC 1.2.1.104). Catalysed by pyruvate dehydrogenase E1 component subunit alpha: pdhA; pyruvate dehydrogenase E1 component subunit beta: DU502_00365; dihydrolipoyl dehydrogenase: lpdA (DU502_00275); pyruvate dehydrogenase E2 component (dihydrolipoyllysine-residue acetyltransferase): DU502_00360. Alternatively: 2 Reduced ferredoxin + Acetyl-CoA + CO2 + 2 H+ <=> 2 Oxidized ferredoxin + Pyruvate + CoA (R01196, EC 1.2.7.1). Catalysed by pyruvate ferredoxin oxidoreductase alpha subunit: DU502_06395; pyruvate ferredoxin oxidoreductase beta subunit: DU502_06390.
Step 4: Enzyme N6-(dihydrolipoyl)lysine <=> Enzyme N6-(lipoyl)lysine. Enzyme N6-(dihydrolipoyl)lysine + NAD+ <=> Enzyme N6-(lipoyl)lysine + NADH + H+ (R07618, EC 1.8.1.4). Catalysed by dihydrolipoyl dehydrogenase: lpdA.

Reaction sequence 2:
Step 1: Glycine + Lipoylprotein <=> [Protein]-S8-aminomethyldihydrolipoyllysine + CO2 (R03425, EC 1.4.4.2). Catalysed by glycine cleavage system P protein (glycine dehydrogenase) subunit 1: DU502_00305; glycine cleavage system P protein (glycine dehydrogenase) subunit 2: DU502_00300.
Step 2: [Protein]-S8-aminomethyldihydrolipoyllysine + Tetrahydrofolate <=> Dihydrolipoylprotein + 5,10-Methylenetetrahydrofolate + Ammonia (R04125, EC 2.1.2.10). Catalysed by glycine cleavage system T protein (aminomethyltransferase): gcvT (DU502_14270), DU502_16570.
Step 3: Dihydrolipoylprotein <=> Lipoylprotein. Dihydrolipoylprotein + NAD+ <=> Lipoylprotein + NADH + H+ (R03815, EC 1.8.1.4). Catalysed by dihydrolipoyl dehydrogenase: lpdA.
Step 4: From the substrate of step 2: Glycine + Tetrahydrofolate => Ammonia + 5,10-Methylenetetrahydrofolate. Glycine + Tetrahydrofolate + NAD+ <=> 5,10-Methylenetetrahydrofolate + Ammonia + CO2 + NADH + H+ (R01221, EC 1.4.1.27). Catalysed by glycine cleavage system P protein (glycine dehydrogenase) subunit 1: DU502_00305; glycine cleavage system P protein (glycine dehydrogenase) subunit 2: DU502_00300; dihydrolipoyl dehydrogenase: lpdA; glycine cleavage system T protein (aminomethyltransferase): gcvT, DU502_16570; glycine cleavage system H protein: gcvH (DU502_14265).

Reaction sequence 3 (genes listed for only part of it):
Step 1: Octanoyl-[acp] => [Lipoyl-carrier protein E2]-N6-octanoyl-L-lysine. Reaction R12427. No gene is listed for this step.
Step 2: [Lipoyl-carrier protein E2]-N6-octanoyl-L-lysine => Enzyme N6-(dihydrolipoyl)lysine. [Lipoyl-carrier protein E2]-N6-octanoyl-L-lysine + [Fe-S] cluster scaffold protein carrying a [4Fe-4S]2+ cluster + 2 S-Adenosyl-L-methionine + 2 Reduced [2Fe-2S] ferredoxin + 8 H+ <=> Enzyme N6-(dihydrolipoyl)lysine + [Fe-S] cluster scaffold protein + 2 Hydrogen sulfide + 4 Fe2+ + 2 L-Methionine + 2 5'-Deoxyadenosine + 2 Oxidized [2Fe-2S] ferredoxin (R12423, EC 2.8.1.8). Catalysed by lipoyl synthase: lipA (DU502_00375).
Step 3: From the substrate of step 1: Octanoyl-[acp] => [Glycine cleavage system H]-N6-octanoyl-L-lysine. Reaction R12428. No gene is listed for this step.
Step 4: [Glycine cleavage system H]-N6-octanoyl-L-lysine => Dihydrolipoylprotein. [Glycine cleavage system H]-N6-octanoyl-L-lysine + [Fe-S] cluster scaffold protein carrying a [4Fe-4S]2+ cluster + 2 S-Adenosyl-L-methionine + 2 Reduced [2Fe-2S] ferredoxin + 8 H+ <=> Dihydrolipoylprotein + [Fe-S] cluster scaffold protein + 2 Hydrogen sulfide + 4 Fe2+ + 2 L-Methionine + 2 5'-Deoxyadenosine + 2 Oxidized [2Fe-2S] ferredoxin (R12424, EC 2.8.1.8). Catalysed by lipoyl synthase: lipA.

Further reactions:
Dihydrolipoylprotein => Enzyme N6-(dihydrolipoyl)lysine. Dihydrolipoylprotein + Lipoyl-carrier protein E2 <=> Glycine cleavage system H + Enzyme N6-(dihydrolipoyl)lysine (R12432, EC 2.3.1.204). Catalysed by lipoyl-[GcvH]:protein N-lipoyltransferase: DU502_02580.
(R)-Lipoate => Lipoyl-AMP. ATP + (R)-Lipoate <=> Diphosphate + Lipoyl-AMP (R07770, EC 6.3.1.20). Catalysed by lipoate---protein ligase: DU502_03975.
Octanoic acid => [Lipoyl-carrier protein E2]-N6-octanoyl-L-lysine. ATP + Octanoic acid + Lipoyl-carrier protein E2 <=> [Lipoyl-carrier protein E2]-N6-octanoyl-L-lysine + AMP + Diphosphate (R12429, EC 6.3.1.20). Catalysed by lipoate---protein ligase: DU502_03975.
(R)-Lipoate => Lipoylprotein. ATP + (R)-Lipoate + Glycine cleavage system H <=> Lipoylprotein + AMP + Diphosphate (R12433, EC 6.3.1.20). Catalysed by lipoate---protein ligase: DU502_03975.
Dihydrolipoate => Dihydrolipoyl-AMP. ATP + Dihydrolipoate <=> Dihydrolipoyl-AMP + Diphosphate (R12434). Catalysed by lipoate---protein ligase: DU502_03975.
(R)-Lipoate => Enzyme N6-(lipoyl)lysine. ATP + (R)-Lipoate + Lipoyl-carrier protein E2 <=> Enzyme N6-(lipoyl)lysine + AMP + Diphosphate (R12449, EC 6.3.1.20). Catalysed by lipoate---protein ligase: DU502_03975.

Name of this pathway: Lipoic acid metabolism - Haloplanus aerogenes
KEGG pathway haer00785
Class: Metabolism > Metabolism of cofactors and vitamins

Modules complete in this genome:
Glycine cleavage system (M00621)
Pyruvate oxidation, pyruvate => acetyl-CoA (M00307)
